# Carbohydrate metabolism > starch metabolism > granule initiation

Organism: Physcomitrium patens
Source: MapMan bin assignment (PLAZA 5.0)

Carbohydrate metabolism > starch metabolism > granule initiation > initiation factor (PTST3) (2):
LOC112287106 LOC112292008

Carbohydrate metabolism > starch metabolism > granule initiation > initiation factor (MFP1) (1):
LOC112276974

Identifier: 3.2.1
Parent bin: Carbohydrate metabolism > starch metabolism
Child terms with annotated genes: Carbohydrate metabolism > starch metabolism > granule initiation > initiation factor (PTST3) (2); Carbohydrate metabolism > starch metabolism > granule initiation > initiation factor (MFP1) (1)
